Starch and sucrose metabolism in [Clostridiaceae] bacterium CIM:MAG 755 / [Clostridium] sp. CAG:230 (metagenomic species pangenome msp_0542)
Subsystem of Gut microbiome atlas model msp_0542, a genome-scale metabolic model of [Clostridiaceae] bacterium CIM:MAG 755 / [Clostridium] sp. CAG:230 (metagenomic species pangenome msp_0542). It holds 18 reactions.
The model file names no subsystems; reactions are grouped by the subsystem or pathway that their identifiers have in BiGG, VMH, KEGG or MetaCyc, so a group may be only a fragment of its pathway.

1. beta-D-Glucoside glucohydrolase (rxn00020), EC 3.2.1.21
   H2O + CELB => 2 beta-D-Glucose  (cytosol)

2. 1,4-beta-D-Glucan glucohydrolase (rxn00222), EC 3.2.1.74, 3.2.1.21
   H2O + CELB => 2 D-Glucose  (cytosol)

3. Cellobiose:orthophosphate alpha-D-glucosyltransferase (rxn00698), EC 2.4.1.20
   Phosphate + H+ + CELB <=> D-Glucose + Glucose-1-phosphate  (cytosol)

4. Amylomaltase (maltotriose) (rxn08126), EC 2.4.1.25
   Maltose + Amylotriose <=> D-Glucose + Maltotetraose  (cytosol)

5. Amylomaltase (maltotetraose) (rxn08127), EC 2.4.1.25
   Maltose + Maltotetraose <=> D-Glucose + Maltopentaose  (cytosol)

6. Amylomaltase (maltopentaose) (rxn08128), EC 2.4.1.25
   Maltose + Maltopentaose <=> D-Glucose + Maltohexaose  (cytosol)

7. ATP:alpha-D-glucose-1-phosphate adenyltransferase (rxn00695), EC 2.7.7.27
   ATP + Glucose-1-phosphate <=> PPi + ADPglucose  (cytosol)

8. 1,4-alpha-D-Glucan:orthophosphate alpha-D-glucosyltransferase (rxn06096), EC 2.4.1.1
   Phosphate + H+ + Starch <=> Glucose-1-phosphate + Amylose  (cytosol)

9. UDP-D-glucuronate carboxy-lyase (rxn01007), EC 4.1.1.35
   H+ + UDPglucuronate <=> CO2 + UDP-xylose  (cytosol)

10. beta-D-Glucose 1-phosphate 1,6-phosphomutase (rxn01967), EC 5.4.2.6
   beta-D-Glucose 1-phosphate <=> beta-D-Glucose 6-phosphate  (cytosol)

11. Sucrose 6-phosphate fructohydrolase (rxn02760), EC 3.2.1.26
   H2O + 6-Phosphosucrose => D-glucose-6-phosphate + D-Fructose  (cytosol)

12. Cyclomaltodextrin dextrin-hydrolase (decyclizing) (rxn06316), EC 3.2.1.54
   H2O + Cyclomaltodextrin => Maltodextrin  (cytosol)

13. D-Glucoside glucohydrolase (rxn06403), EC 3.2.1.21
   H2O + D-Glucoside => D-Glucose + ROH  (cytosol)

14. 1,4-alpha-D-Glucan maltohydrolase (rxn06097), EC 3.2.1.2
   Starch => 4 D-Glucose + Maltose  (cytosol)

15. alpha-D-Glucoside glucohydrolase (rxn00022), EC 3.2.1.20
   H2O + Maltose => 2 D-Glucose  (cytosol)

16. Maltose alpha-D-glucosylmutase (rxn01134), EC 5.4.99.16
   Maltose <=> TRHL  (cytosol)

17. rxn11965, EC 2.7.1.69
   H+ + TRHL + Protein N-pros-phosphohistidine => Trehalose 6-phosphate + Protein histidine  (cytosol)

18. Protein-N(pai)-phosphohistidine:sugar N(pai)-phosphotransferase (rxn06592), EC 2.7.1.69
   H+ + Maltose + Protein N-pros-phosphohistidine => maltose-6-phosphate + Protein histidine  (cytosol)